Glycerolipid metabolism - Psilocybe cubensis (magic mushroom)
KEGG pathway pcub00561
Organism: Psilocybe cubensis (magic mushroom) (Eukaryotes > Fungi > Basidiomycetes > Agaricomycetes)
Genes are placed on KEGG's reference pathway by orthology. The organism may not use every step.
Only part of this genome's gene assignments is listed here.
Class: Metabolism > Lipid metabolism

Triacylglycerol biosynthesis (module M00089, partly present):
Step 1: sn-Glycerol 3-phosphate => 1-Acyl-sn-glycerol 3-phosphate. sn-Glycerol 3-phosphate + Acyl-CoA <=> 1-Acyl-sn-glycerol 3-phosphate + CoA (R00851, EC 2.3.1.15). Catalysed by glycerol-3-phosphate O-acyltransferase / dihydroxyacetone phosphate acyltransferase: JR316_0003786.
Step 2: 1-Acyl-sn-glycerol 3-phosphate => Phosphatidate. Phosphatidate + CoA <=> 1-Acyl-sn-glycerol 3-phosphate + Acyl-CoA (R02241, EC 2.3.1.51). Catalysed by lysophosphatidate acyltransferase: JR316_0004433; lysophospholipid acyltransferase: JR316_0005257.
Step 3: Phosphatidate => 1,2-Diacyl-sn-glycerol. Phosphatidate + H2O <=> 1,2-Diacyl-sn-glycerol + Orthophosphate (R02239, EC 3.1.3.4). Catalysed by diacylglycerol diphosphate phosphatase / phosphatidate phosphatase: JR316_0003464.
Step 4: 1,2-Diacyl-sn-glycerol => Triacylglycerol. Reaction R02251.

Acylglycerol degradation (module M00098, partly present):
Step 1: Triacylglycerol => 1,2-Diacyl-sn-glycerol. Triacylglycerol + H2O <=> 1,2-Diacyl-sn-glycerol + Fatty acid (R02250, EC 3.1.1.3). Catalysed by triacylglycerol lipase: JR316_0000636, JR316_0006833; lipase ATG15: JR316_0002933, JR316_0003939, JR316_0005846.
Step 2: 1,2-Diacyl-sn-glycerol => 1-Acylglycerol. 1,2-Diacyl-sn-glycerol + H2O <=> 1-Acylglycerol + Fatty acid (R02687, EC 3.1.1.3). Catalysed by triacylglycerol lipase: JR316_0000636, JR316_0006833; lipase ATG15: JR316_0002933, JR316_0003939, JR316_0005846.
Step 3: 1-Acylglycerol => Glycerol. Reaction R01351.

Further reactions:
Glycerol => sn-Glycerol 3-phosphate. ATP + Glycerol <=> ADP + sn-Glycerol 3-phosphate (R00847, EC 2.7.1.30). Catalysed by glycerol kinase: JR316_0008120.
1-Acylglycerol => 1,2-Diacyl-sn-glycerol. Acyl-CoA + 1-Acylglycerol <=> CoA + 1,2-Diacyl-sn-glycerol (R03755, EC 2.3.1.22). Catalysed by 2-acylglycerol O-acyltransferase 2: JR316_0007861.
Digalactosyl-diacylglycerol => 1,2-Diacyl-3-beta-D-galactosyl-sn-glycerol. Digalactosyl-diacylglycerol + H2O <=> 1,2-Diacyl-3-beta-D-galactosyl-sn-glycerol + D-Galactose (R04470, EC 3.2.1.22). Catalysed by alpha-galactosidase: JR316_0001886.
1,2-Diacyl-sn-glycerol => Triacylglycerol. Phospholipid + 1,2-Diacyl-sn-glycerol <=> Lysophospholipid + Triacylglycerol (R05333, EC 2.3.1.158). Catalysed by phospholipid:diacylglycerol acyltransferase: JR316_0002060.
1-Acylglycerol => 1,2-Diacyl-sn-glycerol. 2,3-Dehydroacyl-CoA + 1-Acylglycerol <=> CoA + 1,2-Diacyl-sn-glycerol (R03756, EC 2.3.1.22). Catalysed by 2-acylglycerol O-acyltransferase 2: JR316_0007861.
Glycerone => Glycerone phosphate. ATP + Glycerone <=> ADP + Glycerone phosphate (R01011, EC 2.7.1.29). Catalysed by triose/dihydroxyacetone kinase / FAD-AMP lyase (cyclizing): JR316_0012701.
D-Glyceraldehyde <=> D-Glycerate. D-Glyceraldehyde + NAD+ + H2O <=> D-Glycerate + NADH + H+ (R01752, EC 1.2.1.3). Catalysed by aldehyde dehydrogenase (NAD+): JR316_0000075, JR316_0005026, JR316_0006509, JR316_0007701, JR316_0007750, JR316_0007751, JR316_0008679, JR316_0011302, JR316_0011306.
Glycerol <=> Glycerone. Glycerol + NADP+ <=> Glycerone + NADPH + H+ (R01039, EC 1.1.1.156). Catalysed by glycerol 2-dehydrogenase (NADP+): JR316_0009053.
Glycerol <=> D-Glyceraldehyde. Glycerol + NADP+ <=> D-Glyceraldehyde + NADPH + H+ (R01041, EC 1.1.1.2). Catalysed by alcohol dehydrogenase (NADP+): JR316_0009580, JR316_0009591.
